L-cysteine biosynthesis in Phalacrocorax carbo

Class: Amino-acid biosynthesis. Proteins placed by automatic annotation (unreviewed entries).

Sub-pathway: L-cysteine from L-homocysteine and L-serine
Step 1 of 2: cystathionine beta-synthase (EC 4.2.1.22). Genes: N336_08167 (A0A093QY21)
  L-homocysteine + L-serine = L,L-cystathionine + H2O [RHEA:10112]
Step 2 of 2: cystathionine gamma-lyase (EC 4.4.1.1); homocysteine desulfhydrase (EC 4.4.1.2). Genes: N336_03160 (A0A093QWP0)
  L,L-cystathionine + H2O = 2-oxobutanoate + L-cysteine + NH4(+) [RHEA:14005]
  L-homocysteine + H2O = 2-oxobutanoate + hydrogen sulfide + NH4(+) + H(+) [RHEA:14501]
  L-homoserine = 2-oxobutanoate + NH4(+) [RHEA:24923]
  L-cysteine + H2O = hydrogen sulfide + pyruvate + NH4(+) + H(+) [RHEA:24931]
  L-selenocystathionine + H2O = L-selenocysteine + 2-oxobutanoate + NH4(+) [RHEA:31151]
